Caproiciproducens sp. R1

Carbohydrate-active enzymes of this genome, by CAZy family (locus or protein name [GenBank protein]).
Taxonomy ID: 3435000
Lineage: cellular organisms; Bacteria; Bacillati; Bacillota; Clostridia; Eubacteriales; Acutalibacteraceae; Caproiciproducens
Glycoside Hydrolases (GH) in 31 proteins; GlycosylTransferases (GT) in 35 proteins; Carbohydrate Esterases (CE) in 3 proteins; Carbohydrate-Binding Modules (CBM) in 8 proteins

GH1
  ACRQU7_13470 [XZX66345.1]
  ACRQU7_00920 [XZX67599.1]
  ACRQU7_15945 [XZX66823.1]
GH2
  ACRQU7_03915 [XZX68161.1]
GH3
  ACRQU7_05835 [XZX68531.1]
  ACRQU7_04520 [XZX68277.1]
GH4
  ACRQU7_13425 (MelA) [XZX66337.1]
GH13
  ACRQU7_00235 [XZX67469.1]
GH18
  ACRQU7_07395 [XZX68824.1]
GH23
  ACRQU7_09455 [XZX69210.1]
  ACRQU7_08845 [XZX69097.1]
  ACRQU7_02435 [XZX67889.1]
GH25
  ACRQU7_18985 [XZX67407.1]
  ACRQU7_06700 [XZX68695.1]
  ACRQU7_14685 [XZX66581.1]
GH31+CBM35+CBM6+CBM35
  ACRQU7_04395 [XZX68252.1]
GH38+CBM32+CBM32
  ACRQU7_16480 [XZX66928.1]
GH65
  ACRQU7_14050 [XZX66458.1]
GH77
  ACRQU7_10235 (MalQ) [XZX65736.1]
GH94
  ACRQU7_17485 [XZX67125.1]
  ACRQU7_15865 [XZX66810.1]
  ACRQU7_13445 [XZX66341.1]
  ACRQU7_03080 [XZX68003.1]
GH170
  ACRQU7_16725 [XZX66975.1]
  ACRQU7_06065 [XZX68574.1]
  ACRQU7_03270 [XZX68041.1]
GHnc
  ACRQU7_08175 [XZX68968.1]
GT1
  ACRQU7_12265 [XZX66114.1]
GT2
  ACRQU7_12520 [XZX66165.1]
  ACRQU7_02420 [XZX67886.1]
  ACRQU7_10445 [XZX65777.1]
  ACRQU7_12485 [XZX66158.1]
  ACRQU7_04340 [XZX68242.1]
  ACRQU7_04320 [XZX68238.1]
  ACRQU7_18475 [XZX69317.1]
  ACRQU7_04995 [XZX68368.1]
  ACRQU7_15460 [XZX66732.1]
  ACRQU7_04335 [XZX68241.1]
  ACRQU7_11170 [XZX65912.1]
  ACRQU7_12525 [XZX66166.1]
  ACRQU7_04315 [XZX69241.1]
GT4
  ACRQU7_08490 [XZX69030.1]
  ACRQU7_11180 [XZX65914.1]
  ACRQU7_07170 [XZX68784.1]
  ACRQU7_11165 [XZX65911.1]
  ACRQU7_03285 [XZX68044.1]
GT5
  ACRQU7_05830 (GlgA) [XZX68530.1]
GT28
  ACRQU7_06325 (MurG) [XZX68622.1]
  ACRQU7_02410 [XZX67884.1]
GT35
  ACRQU7_00230 [XZX67468.1]
  ACRQU7_10230 [XZX65735.1]
GT51
  ACRQU7_08515 [XZX69035.1]
GT84+GH189
  ACRQU7_15870 [XZX69308.1]
GT111
  ACRQU7_04305 [XZX68236.1]
GT119
  ACRQU7_11490 [XZX65974.1]
  ACRQU7_18680 [XZX67352.1]
  ACRQU7_06320 (FtsW) [XZX69256.1]
  ACRQU7_02880 [XZX67965.1]
GT122
  ACRQU7_03930 (fragment) [XZX68164.1]
GT134
  ACRQU7_08485 [XZX69029.1]
GTnc
  ACRQU7_10550 [XZX65797.1]
  ACRQU7_08495 [XZX69031.1]
CE4
  ACRQU7_09420 (PdaA) [XZX69203.1]
  ACRQU7_09410 [XZX69201.1]
CE9
  ACRQU7_16895 (NagA) [XZX67008.1]
CBM48+GH13
  ACRQU7_05815 (GlgB) [XZX68527.1]
CBM50
  ACRQU7_09190 [XZX69165.1]
  ACRQU7_09440 [XZX69207.1]
CBM50+CBM50+CBM50+GH18
  ACRQU7_05355 [XZX68439.1]
CBM50+CBM50+GH18
  ACRQU7_07535 [XZX69265.1]